A KEGG organism pathway
Organism: Candidatus Methanoliparum sp. LAM-1 (Prokaryotes > Archaea > Methanobacteriota > Methanoliparum)
Projected from a reference pathway through KEGG orthologs, so not all of it need apply to this organism.

Reaction sequence 1 (genes listed for only part of it)
Step 1: GTP => 2,5-Diamino-6-(5-phospho-D-ribosylamino)pyrimidin-4(3H)-one. Reaction R00425. No gene is listed for this step.
Step 2: 2,5-Diamino-6-(5-phospho-D-ribosylamino)pyrimidin-4(3H)-one => 2,5-Diamino-6-(5-phospho-D-ribitylamino)pyrimidin-4(3H)-one. 2,5-Diamino-6-(5-phospho-D-ribosylamino)pyrimidin-4(3H)-one + NADH + H+ <=> 2,5-Diamino-6-(5-phospho-D-ribitylamino)pyrimidin-4(3H)-one + NAD+ (R09375, EC 1.1.1.302). Catalysed by 2,5-diamino-6-(ribosylamino)-4(3H)-pyrimidinone 5'-phosphate reductase: ribD2 (MTLP_05680), MTLP_12030. Alternatively: 2,5-Diamino-6-(5-phospho-D-ribosylamino)pyrimidin-4(3H)-one + NADPH + H+ <=> 2,5-Diamino-6-(5-phospho-D-ribitylamino)pyrimidin-4(3H)-one + NADP+ (R09376, EC 1.1.1.302). Catalysed by 2,5-diamino-6-(ribosylamino)-4(3H)-pyrimidinone 5'-phosphate reductase: ribD2, MTLP_12030.
Step 3: 2,5-Diamino-6-(5-phospho-D-ribitylamino)pyrimidin-4(3H)-one => 5-Amino-6-(5'-phospho-D-ribitylamino)uracil. Reaction R09377. No gene is listed for this step.
Step 4: 5-Amino-6-(5'-phospho-D-ribitylamino)uracil => 5-Amino-6-(1-D-ribitylamino)uracil. Reaction R07280. No gene is listed for this step.
Step 5: New starting compound: D-Ribulose 5-phosphate => L-3,4-Dihydroxybutan-2-one 4-phosphate. D-Ribulose 5-phosphate <=> L-3,4-Dihydroxybutan-2-one 4-phosphate + Formate (R07281, EC 4.1.99.12). Catalysed by 3,4-dihydroxy 2-butanone 4-phosphate synthase: MTLP_08840.
Step 6: 5-Amino-6-(1-D-ribitylamino)uracil + L-3,4-Dihydroxybutan-2-one 4-phosphate => 6,7-Dimethyl-8-(D-ribityl)lumazine. 5-Amino-6-(1-D-ribitylamino)uracil + L-3,4-Dihydroxybutan-2-one 4-phosphate <=> 6,7-Dimethyl-8-(D-ribityl)lumazine + 2 H2O + Orthophosphate (R04457, EC 2.5.1.78). Catalysed by 6,7-dimethyl-8-ribityllumazine synthase: MTLP_09740.
Step 7: 6,7-Dimethyl-8-(D-ribityl)lumazine => Riboflavin. 2 6,7-Dimethyl-8-(D-ribityl)lumazine <=> Riboflavin + 5-Amino-6-(1-D-ribitylamino)uracil (R00066, EC 2.5.1.9). Catalysed by riboflavin synthase: MTLP_09750.
Step 8: Riboflavin => FMN. Reaction R00549. No gene is listed for this step.
Step 9: FMN => FAD. ATP + FMN <=> Diphosphate + FAD (R00161, EC 2.7.7.2). Catalysed by FAD synthetase: MTLP_10720.

Further reactions
* Riboflavin => FMN. CTP + Riboflavin <=> CDP + FMN (R08574, EC 2.7.1.161). Catalysed by riboflavin kinase, archaea type: MTLP_08830.
* Dimethylallyl phosphate + Reduced FMN => Prenylated FMNH2. Dimethylallyl phosphate + Reduced FMN <=> Prenylated FMNH2 + Orthophosphate (R11225, EC 2.5.1.129). Catalysed by flavin prenyltransferase: MTLP_06710.
* Dimethylallyl diphosphate => Dimethylallyl phosphate. Dimethylallyl diphosphate + H2O <=> Dimethylallyl phosphate + Orthophosphate (R12896, EC 3.6.1.-). Catalysed by ADP-ribose diphosphatase: MTLP_00950.

The pathway described above: Riboflavin metabolism - Candidatus Methanoliparum sp. LAM-1
KEGG pathway melu00740
Class: Metabolism > Metabolism of cofactors and vitamins
